# Amino sugar and nucleotide sugar metabolism - Candidatus Nitricoxidivorans perseverans
KEGG pathway npv00520
Organism: Candidatus Nitricoxidivorans perseverans (Prokaryotes > Bacteria > Betaproteobacteria > Nitricoxidivorans)
Genes are placed on KEGG's reference pathway by orthology. The organism may not use every step.
Class: Metabolism > Glycan biosynthesis and metabolism

UDP-MurNAc biosynthesis, Fru-6P => UDP-MurNAc (module M00995, complete in this genome)
Step 1: D-Fructose 6-phosphate => D-Glucosamine 6-phosphate. L-Glutamine + D-Fructose 6-phosphate <=> L-Glutamate + D-Glucosamine 6-phosphate (R00768, EC 2.6.1.16). Catalysed by glutamine---fructose-6-phosphate transaminase (isomerizing): glmS (OHM77_11495).
Step 2: D-Glucosamine 6-phosphate <=> alpha-D-Glucosamine 1-phosphate. alpha-D-Glucosamine 1-phosphate <=> D-Glucosamine 6-phosphate (R02060, EC 5.4.2.10). Catalysed by phosphoglucosamine mutase: glmM (OHM77_13300).
Step 3: alpha-D-Glucosamine 1-phosphate => N-Acetyl-alpha-D-glucosamine 1-phosphate. Acetyl-CoA + alpha-D-Glucosamine 1-phosphate <=> CoA + N-Acetyl-alpha-D-glucosamine 1-phosphate (R05332, EC 2.3.1.157). Catalysed by bifunctional UDP-N-acetylglucosamine pyrophosphorylase / glucosamine-1-phosphate N-acetyltransferase: glmU (OHM77_11490).
Step 4: N-Acetyl-alpha-D-glucosamine 1-phosphate => UDP-N-acetyl-alpha-D-glucosamine. UTP + N-Acetyl-alpha-D-glucosamine 1-phosphate <=> Diphosphate + UDP-N-acetyl-alpha-D-glucosamine (R00416, EC 2.7.7.23). Catalysed by bifunctional UDP-N-acetylglucosamine pyrophosphorylase / glucosamine-1-phosphate N-acetyltransferase: glmU.
Step 5: UDP-N-acetyl-alpha-D-glucosamine => UDP-N-acetyl-3-(1-carboxyvinyl)-D-glucosamine. Phosphoenolpyruvate + UDP-N-acetyl-alpha-D-glucosamine <=> UDP-N-acetyl-3-(1-carboxyvinyl)-D-glucosamine + Orthophosphate (R00660, EC 2.5.1.7). Catalysed by UDP-N-acetylglucosamine 1-carboxyvinyltransferase: murA (OHM77_06765).
Step 6: UDP-N-acetyl-3-(1-carboxyvinyl)-D-glucosamine => UDP-N-acetylmuramate. UDP-N-acetylmuramate + NAD+ <=> UDP-N-acetyl-3-(1-carboxyvinyl)-D-glucosamine + NADH + H+ (R03191, EC 1.3.1.98). Catalysed by UDP-N-acetylmuramate dehydrogenase: murB (OHM77_12020). Alternatively: UDP-N-acetylmuramate + NADP+ <=> UDP-N-acetyl-3-(1-carboxyvinyl)-D-glucosamine + NADPH + H+ (R03192, EC 1.3.1.98). Catalysed by UDP-N-acetylmuramate dehydrogenase: murB.

UDP-MurNAc biosynthesis, anhMurNAc => UDP-MurNAc (module M00996, complete in this genome)
Step 1: 1,6-Anhydro-N-acetyl-beta-muramate => N-Acetylmuramic acid 6-phosphate. ATP + 1,6-Anhydro-N-acetyl-beta-muramate + H2O <=> ADP + N-Acetylmuramic acid 6-phosphate (R12755, EC 2.7.1.170). Catalysed by anhydro-N-acetylmuramic acid kinase: OHM77_11150.
Step 2: N-Acetylmuramic acid 6-phosphate => N-Acetylmuramate. N-Acetylmuramic acid 6-phosphate + H2O <=> N-Acetylmuramate + Orthophosphate (R11785, EC 3.1.3.105). Catalysed by N-acetyl-D-muramate 6-phosphate phosphatase: gph (OHM77_04380).
Step 3: N-Acetylmuramate => N-Acetylmuramic acid alpha-1-phosphate. N-Acetylmuramate + ATP <=> N-Acetylmuramic acid alpha-1-phosphate + ADP (R11024, EC 2.7.1.221). Catalysed by N-acetylmuramate 1-kinase: OHM77_06445.
Step 4: N-Acetylmuramic acid alpha-1-phosphate => UDP-N-acetylmuramate. N-Acetylmuramic acid alpha-1-phosphate + UTP <=> UDP-N-acetylmuramate + Diphosphate (R11025, EC 2.7.7.99). Catalysed by N-acetyl-alpha-D-muramate 1-phosphate uridylyltransferase: OHM77_06440.

UDP-Glc biosynthesis, Glc => UDP-Glc (module M00549, complete in this genome)
Step 1: alpha-D-Glucose => alpha-D-Glucose 6-phosphate. ATP + alpha-D-Glucose <=> ADP + alpha-D-Glucose 6-phosphate (R01786, EC 2.7.1.2). Catalysed by glucokinase: OHM77_07365.
Step 2: alpha-D-Glucose 6-phosphate <=> D-Glucose 1-phosphate. D-Glucose 1-phosphate <=> alpha-D-Glucose 6-phosphate (R00959, EC 5.4.2.2). Catalysed by phosphomannomutase / phosphoglucomutase: OHM77_06620.
Step 3: D-Glucose 1-phosphate <=> UDP-glucose. UTP + D-Glucose 1-phosphate <=> Diphosphate + UDP-glucose (R00289, EC 2.7.7.9). Catalysed by UTP--glucose-1-phosphate uridylyltransferase: galU (OHM77_01780).

GDP-Man biosynthesis, Fru-6P => GDP-Man (module M01000, complete in this genome)
Step 1: D-Fructose 6-phosphate <=> D-Mannose 6-phosphate. D-Mannose 6-phosphate <=> D-Fructose 6-phosphate (R00772, EC 5.3.1.8). Catalysed by mannose-1-phosphate guanylyltransferase / mannose-6-phosphate isomerase: OHM77_08455.
Step 2: D-Mannose 6-phosphate <=> D-Mannose 1-phosphate (R01818, EC 5.4.2.8). Catalysed by phosphomannomutase / phosphoglucomutase: OHM77_06620.
Step 3: D-Mannose 1-phosphate <=> GDP-mannose. GTP + D-Mannose 1-phosphate <=> Diphosphate + GDP-mannose (R00885, EC 2.7.7.13). Catalysed by mannose-1-phosphate guanylyltransferase / mannose-6-phosphate isomerase: OHM77_08455.

UDP-GlcA/GalA biosynthesis, UDP-Glc => UDP-GlcA => UDP-GalA (module M00999, complete in this genome)
Step 1: UDP-glucose => UDP-glucuronate. UDP-glucose + H2O + 2 NAD+ <=> UDP-glucuronate + 2 NADH + 2 H+ (R00286, EC 1.1.1.22). Catalysed by UDPglucose 6-dehydrogenase: OHM77_04280.
Step 2: UDP-glucuronate <=> UDP-D-galacturonate (R01385, EC 5.1.3.6). Catalysed by UDP-glucuronate 4-epimerase: OHM77_10325.

Further reactions
* UDP-glucose <=> UDP-alpha-D-galactose (R00291, EC 5.1.3.2). Catalysed by UDP-glucose 4-epimerase: galE (OHM77_08460), OHM77_10460, OHM77_12435.
* UDP-N-acetyl-alpha-D-glucosamine <=> UDP-N-acetyl-D-mannosamine (R00420, EC 5.1.3.14). Catalysed by UDP-N-acetylglucosamine 2-epimerase (non-hydrolysing): wecB (OHM77_02215).
* N-Acetyl-D-glucosamine => N-Acetyl-alpha-D-glucosamine 1-phosphate. N-Acetyl-D-glucosamine + ATP <=> N-Acetyl-alpha-D-glucosamine 1-phosphate + ADP (R08968, EC 2.7.1.162, 2.7.1.-). Catalysed by N-acetylmuramate 1-kinase: OHM77_06445.
* Chitobiose => N-Acetyl-D-glucosamine. Chitobiose + H2O <=> 2 N-Acetyl-D-glucosamine (R00022, EC 3.2.1.52). Catalysed by beta-N-acetylhexosaminidase: nagZ (OHM77_03255).
* alpha-D-Glucose 6-phosphate <=> beta-D-Fructose 6-phosphate (R02740, EC 5.3.1.9). Catalysed by glucose-6-phosphate isomerase: pgi (OHM77_07430).
* alpha-D-Glucose 6-phosphate <=> D-Fructose 6-phosphate (R13199, EC 5.3.1.9). Catalysed by glucose-6-phosphate isomerase: pgi.
* D-Glucose 1-phosphate <=> ADP-glucose. ATP + D-Glucose 1-phosphate <=> Diphosphate + ADP-glucose (R00948, EC 2.7.7.27). Catalysed by glucose-1-phosphate adenylyltransferase: glgC (OHM77_07380).
* D-Glucose 1-phosphate => dTDP-glucose. dTTP + D-Glucose 1-phosphate <=> Diphosphate + dTDP-glucose (R02328, EC 2.7.7.24). Catalysed by glucose-1-phosphate thymidylyltransferase: rfbA (OHM77_05405).
* UDP-glucose => UDP-6-sulfoquinovose. UDP-glucose + Sulfite <=> UDP-6-sulfoquinovose + H2O (R05775, EC 3.13.1.1). Catalysed by UDP-sulfoquinovose synthase: OHM77_10425.
* D-Mannose => D-Mannose 6-phosphate. Protein N(pi)-phospho-L-histidine + D-Mannose <=> Protein histidine + D-Mannose 6-phosphate (R02630, EC 2.7.1.191). Catalysed by mannose PTS system EIIA component: OHM77_08290.

Modules complete in this genome
* UDP-Glc biosynthesis, Glc => UDP-Glc (M00549)
* UDP-GlcNAc biosynthesis, prokaryotes, Fru-6P => UDP-GlcNAc (M00909)
* UDP-MurNAc biosynthesis, Fru-6P => UDP-MurNAc (M00995)
* UDP-GlcA/GalA biosynthesis, UDP-Glc => UDP-GlcA => UDP-GalA (M00999)
* UDP-MurNAc biosynthesis, anhMurNAc => UDP-MurNAc (M00996)
* GDP-Man biosynthesis, Fru-6P => GDP-Man (M01000)
